Clusters of the STRING functional association network
Organism: Juglans regia
Each line gives the genes, then the name.

LOC108979957, LOC108980479, LOC108981079, LOC108982228, LOC108983071, LOC108988594, LOC108989398, LOC108990559, LOC108992207, LOC108997088, LOC108998711, LOC108998747, LOC108999420, LOC109000270, LOC109001215, LOC109009571, LOC109009806, LOC109011943, LOC109012285, LOC109018936 -> Mixed, incl. Protein DYAD/AMEIOTIC 1, and SRC2/BAP, C2 domain
LOC108979957, LOC108980479, LOC108981079, LOC108983071, LOC108990559, LOC108992207, LOC108998747, LOC108999420, LOC109000270, LOC109009571, LOC109009806, LOC109011943, LOC109018936 -> Mixed, incl. SRC2/BAP, C2 domain, and Phytolongin
LOC108979957, LOC108980479, LOC108981079, LOC108999420, LOC109009806, LOC109018936 -> Mixed, incl. Phytolongin, and Rubber elongation factor protein (REF)
LOC108983071, LOC108990559, LOC108992207, LOC108998747, LOC109000270, LOC109009571 -> Mixed, incl. Protein WVD2-like 5/6, and D-mannose binding lectin
LOC108984983, LOC109006808, LOC109019739, LOC109020080, LOC109020345 -> Mixed, incl. Prohibitin, and m-AAA complex
LOC108995112, LOC108998328, LOC109002758, LOC109013468, LOC109013892 -> Mixed, incl. Small hydrophilic plant seed protein, and DnaJ molecular chaperone homology domain
LOC108983504, LOC109006611, LOC109011734, LOC109014994, LOC109022051 -> Mixed, incl. CAAX-protein geranylgeranyltransferase complex, and Regulation of cell development
LOC108980449, LOC108980595, LOC108988171, LOC108990722, LOC109012173, LOC109020948 -> Mixed, incl. Protein of unknown function DUF716, and Zinc finger protein 3-like
LOC108979375, LOC108980470, LOC108999500, LOC109003843, LOC109011157 -> Mixed, incl. Glycosyltransferase family 92, and Protein JINGUBANG-like
LOC108979441, LOC108983942, LOC108985450, LOC108987164, LOC108987233, LOC108996868, LOC108998709, LOC108998710, LOC109001707, LOC109004516 -> Rx, N-terminal, and Spermidine metabolic process
LOC108979441, LOC108985450, LOC108987164, LOC108987233, LOC108996868 -> Mixed, incl. Spermidine metabolic process, and Rx, N-terminal
LOC108981364, LOC108981849, LOC108984646, LOC108986213, LOC108987256, LOC108987254, LOC108989662, LOC108990336, LOC108990392, LOC108990410, LOC108991061, LOC108992176, LOC108993184, LOC108993243, LOC108993521, LOC108998384, LOC108998381, LOC109000621, LOC109000641, LOC109000970, LOC109000988, LOC109006213, LOC109008580, LOC109009665, LOC109012618, LOC109013738, LOC109019129, LOC109019491, LOC109019486, LOC109020103 -> Glyco_18, and Recognition of pollen
LOC108984646, LOC108986213, LOC108987254, LOC108989662, LOC108990336, LOC108990392, LOC108990410, LOC108992176, LOC108993184, LOC108993243, LOC108993521, LOC108998384, LOC108998381, LOC109000621, LOC109000641, LOC109000970, LOC109000988, LOC109006213, LOC109009665, LOC109012618, LOC109013738, LOC109019129, LOC109019491, LOC109020103 -> Glyco_18, and Recognition of pollen
LOC108987254, LOC108990392, LOC108992176, LOC108993243, LOC108998384, LOC108998381, LOC109000970, LOC109012618, LOC109019491, LOC109020103 -> Mixed, incl. Ligand-gated ion channel, and Chitinase insertion domain superfamily
LOC108987254, LOC108992176, LOC108998384, LOC109012618, LOC109019491 -> Ligand-gated ion channel, and Recognition of pollen
LOC108986213, LOC108989662, LOC108993521, LOC109009665, LOC109013738, LOC109019129 -> Mixed, incl. CCT domain, and Transcription factor bHLH95-like, basic helix-loop-helix domain
LOC108981364, LOC108981849, LOC108987256, LOC108991061, LOC109008580, LOC109019486 -> Mixed, incl. Metal dependent phosphohydrolases with conserved HD motif., and PAN-like domain
LOC108996326, LOC109004342, LOC109010119, LOC109011253, LOC109019649 -> Chloroplast protein-transporting ATPase activity, and Prohibitin
LOC108979236, LOC108979508, LOC108980917, LOC108983781, LOC108984208, LOC108984258, LOC108984469, LOC108985531, LOC108985568, LOC108985926, LOC108986226, LOC108986225, LOC108986708, LOC108989227, LOC108989452, LOC108991002, LOC108991694, LOC108992212, LOC108992746, LOC108993341, LOC108994413, LOC108995135, LOC108995665, LOC108998533, LOC108998765, LOC108998768, LOC108999271, LOC109000779, LOC109000844, LOC109001506, LOC109001895, LOC109003865, LOC109006226, LOC109006589, LOC109007566, LOC109007646, LOC109007784, LOC109009659, LOC109009658, LOC109010251, LOC109011224, LOC109011491, LOC109011887, LOC109013069, LOC109013164, LOC109013314, LOC109015388, LOC109015865, LOC109017208, LOC109017439, LOC109018131, LOC109018783, LOC109018995, LOC109020049, LOC109022250 -> Mixed, incl. Sieve element occlusion N-terminus, and Thylakoid membrane protein Ssl2009-like
LOC108979236, LOC108979508, LOC108980917, LOC108983781, LOC108984258, LOC108985531, LOC108985568, LOC108986226, LOC108986225, LOC108986708, LOC108989227, LOC108989452, LOC108991002, LOC108991694, LOC108992212, LOC108992746, LOC108993341, LOC108994413, LOC108995665, LOC108998765, LOC108998768, LOC108999271, LOC109000779, LOC109000844, LOC109001506, LOC109001895, LOC109003865, LOC109006226, LOC109006589, LOC109007566, LOC109007646, LOC109007784, LOC109009659, LOC109009658, LOC109010251, LOC109011491, LOC109011887, LOC109013069, LOC109013164, LOC109013314, LOC109015388, LOC109015865, LOC109017208, LOC109017439, LOC109018131, LOC109018783, LOC109018995, LOC109020049, LOC109022250 -> Mixed, incl. Sieve element occlusion N-terminus, and Thylakoid membrane protein Ssl2009-like
LOC108979236, LOC108979508, LOC108980917, LOC108983781, LOC108984258, LOC108985531, LOC108985568, LOC108986226, LOC108986708, LOC108989227, LOC108989452, LOC108991002, LOC108991694, LOC108992212, LOC108992746, LOC108993341, LOC108994413, LOC108995665, LOC108998765, LOC108998768, LOC108999271, LOC109000779, LOC109001506, LOC109003865, LOC109006589, LOC109007566, LOC109007646, LOC109007784, LOC109009659, LOC109009658, LOC109010251, LOC109011491, LOC109011887, LOC109013069, LOC109013164, LOC109015388, LOC109015865, LOC109017208, LOC109017439, LOC109018131, LOC109018995, LOC109020049, LOC109022250 -> Mixed, incl. Sieve element occlusion N-terminus, and Sieve element occlusion C-terminus
LOC108979236, LOC108979508, LOC108980917, LOC108983781, LOC108984258, LOC108985531, LOC108985568, LOC108986708, LOC108989227, LOC108989452, LOC108991694, LOC108992212, LOC108992746, LOC108993341, LOC108994413, LOC108995665, LOC108998765, LOC108998768, LOC108999271, LOC109000779, LOC109001506, LOC109003865, LOC109006589, LOC109007646, LOC109007784, LOC109009658, LOC109010251, LOC109011491, LOC109011887, LOC109013069, LOC109015865, LOC109017208, LOC109017439, LOC109018131, LOC109018995, LOC109020049, LOC109022250 -> Mixed, incl. Sieve element occlusion N-terminus, and Sieve element occlusion C-terminus
LOC108979508, LOC108980917, LOC108983781, LOC108984258, LOC108985531, LOC108985568, LOC108986708, LOC108989227, LOC108991694, LOC108992212, LOC108992746, LOC108993341, LOC108994413, LOC108995665, LOC108998765, LOC108998768, LOC108999271, LOC109000779, LOC109001506, LOC109003865, LOC109006589, LOC109007646, LOC109007784, LOC109009658, LOC109010251, LOC109011491, LOC109013069, LOC109015865, LOC109017208, LOC109018131, LOC109020049, LOC109022250 -> Mixed, incl. Sieve element occlusion N-terminus, and Thylakoid membrane protein Ssl2009-like
LOC108979508, LOC108980917, LOC108983781, LOC108985531, LOC108986708, LOC108989227, LOC108991694, LOC108992746, LOC108993341, LOC108995665, LOC108998765, LOC108998768, LOC109000779, LOC109001506, LOC109006589, LOC109007646, LOC109007784, LOC109009658, LOC109010251, LOC109011491, LOC109013069, LOC109015865, LOC109017208, LOC109018131, LOC109020049, LOC109022250 -> Mixed, incl. Sieve element occlusion N-terminus, and Thylakoid membrane protein Ssl2009-like
LOC108979508, LOC108983781, LOC108985531, LOC108986708, LOC108991694, LOC108992746, LOC108993341, LOC108995665, LOC108998765, LOC108998768, LOC109001506, LOC109006589, LOC109007646, LOC109007784, LOC109009658, LOC109010251, LOC109013069, LOC109017208, LOC109018131, LOC109020049, LOC109022250 -> Mixed, incl. Sieve element occlusion N-terminus, and Choline transporter-like
LOC108979508, LOC108983781, LOC108985531, LOC108986708, LOC108992746, LOC108993341, LOC108995665, LOC108998768, LOC109001506, LOC109006589, LOC109007646, LOC109010251, LOC109013069, LOC109017208, LOC109018131 -> Mixed, incl. Choline transporter-like, and Sieve element occlusion N-terminus
LOC108979508, LOC108986708, LOC108992746, LOC108998768, LOC109018131 -> Mixed, incl. Lipoxygenase pathway, and Mediator complex binding
LOC108983781, LOC108993341, LOC108995665, LOC109001506, LOC109007646, LOC109013069 -> Mixed, incl. Phospholipid methyltransferase, and Coactivator CBP, KIX domain superfamily
LOC108984258, LOC108985568, LOC108992212, LOC108999271, LOC109003865 -> Mixed, incl. Sieve element occlusion C-terminus, and Sieve element occlusion N-terminus
LOC108979236, LOC108989452, LOC109011887, LOC109017439, LOC109018995 -> Sieve element occlusion N-terminus, and Clathrin coat of coated pit
LOC108983169, LOC108983963, LOC108985130, LOC108985943, LOC108987078, LOC108989779, LOC108993162, LOC108996755, LOC109003062, LOC109011349, LOC109013538, LOC109013604, LOC109015515 -> Mixed, incl. Root cap, and Protein TRIGALACTOSYLDIACYLGLYCEROL 4-like
LOC108983963, LOC108985130, LOC108987078, LOC108989779, LOC109013604 -> Mixed, incl. Protein TRIGALACTOSYLDIACYLGLYCEROL 4-like, and Root cap
LOC108983169, LOC108985943, LOC108993162, LOC108996755, LOC109015515 -> Mixed, incl. Root cap, and Microtubule minus-end binding
LOC108979328, LOC108991409, LOC108996744, LOC109002961, LOC109008381, LOC109020193 -> PAR1 protein, and Anchored component of plasma membrane
LOC108982082, LOC108986210, LOC108991128, LOC108998590, LOC109021916 -> Mixed, incl. Modulation of host virulence by virus, and Positive regulation of organ growth
LOC108979475, LOC108992705, LOC109005555, LOC109009483, LOC109014283 -> Mixed, incl. Head development, and Transcription activator GLK1/2-like
LOC108979688, LOC108979875, LOC108981474, LOC108982375, LOC108983076, LOC108985524, LOC108985525, LOC108986245, LOC108986242, LOC108986247, LOC108986252, LOC108986662, LOC108989190, LOC108989991, LOC108990451, LOC108994620, LOC108994763, LOC108995737, LOC108996367, LOC108996481, LOC108997388, LOC109000185, LOC109000858, LOC109001626, LOC109002805, LOC109002947, LOC109004881, LOC109006022, LOC109008496, LOC109011050, LOC109011688, LOC109011836, LOC109011883, LOC109011884, LOC109011886, LOC109011885, LOC109012071, LOC109012363, LOC109013163, LOC109015973, LOC109016195, LOC109017008, LOC109017999, LOC109018651, LOC109018681 -> Mixed, incl. Sieve element occlusion, N-terminal, and Domain of unknown function
LOC108979688, LOC108979875, LOC108981474, LOC108983076, LOC108985524, LOC108985525, LOC108986245, LOC108986662, LOC108989190, LOC108989991, LOC108990451, LOC108994620, LOC108994763, LOC108996367, LOC108996481, LOC108997388, LOC109002805, LOC109002947, LOC109004881, LOC109006022, LOC109008496, LOC109011688, LOC109011836, LOC109011883, LOC109011884, LOC109011886, LOC109011885, LOC109012071, LOC109012363, LOC109013163, LOC109017008, LOC109018651 -> Mixed, incl. Sieve element occlusion, C-terminal, and METABOLIC NETWORK MODULATOR 1-like
LOC108979688, LOC108981474, LOC108983076, LOC108985524, LOC108985525, LOC108986245, LOC108989190, LOC108990451, LOC108994620, LOC108994763, LOC108996367, LOC108996481, LOC108997388, LOC109004881, LOC109006022, LOC109011688, LOC109011836, LOC109011883, LOC109011884, LOC109011886, LOC109012071, LOC109013163, LOC109017008, LOC109018651 -> Mixed, incl. Sieve element occlusion, C-terminal, and METABOLIC NETWORK MODULATOR 1-like
LOC108979688, LOC108985524, LOC108985525, LOC108994763, LOC108996367, LOC108996481, LOC108997388, LOC109004881, LOC109006022, LOC109011883, LOC109013163, LOC109017008, LOC109018651 -> Mixed, incl. Sieve element occlusion, C-terminal, and GBF-interacting protein 1
